Nucleotide metabolism > purines > GMP biosynthesis > AMP deaminase activities
Chenopodium quinoa, MapMan bin assignment (PLAZA 5.0)

Identifier: 6.1.2.1
Parent bin: Nucleotide metabolism > purines > GMP biosynthesis
Child terms with annotated genes: Nucleotide metabolism > purines > GMP biosynthesis > AMP deaminase activities > membrane-associated AMP deaminase (FAC1) (4); Nucleotide metabolism > purines > GMP biosynthesis > AMP deaminase activities > N6-methylated-AMP deaminase (MAPDA/ADAL) (2)

Nucleotide metabolism > purines > GMP biosynthesis > AMP deaminase activities > membrane-associated AMP deaminase (FAC1) (4):
AUR62026277 AUR62030481 LOC110733927 LOC110713565

Nucleotide metabolism > purines > GMP biosynthesis > AMP deaminase activities > N6-methylated-AMP deaminase (MAPDA/ADAL) (2):
AUR62012674, AUR62021982
